GSVIVG01015170001 targets
Vitis vinifera, PlantRegMap

Method: promoter scan with the factor's binding motif, no further support

Genes with the motif in their promoter (843):
GSVIVG01000041001, GSVIVG01000075001, GSVIVG01000109001, GSVIVG01000117001, GSVIVG01000118001, GSVIVG01000143001, GSVIVG01000153001, GSVIVG01000228001, GSVIVG01000253001, GSVIVG01000440001, GSVIVG01000448001, GSVIVG01000485001, GSVIVG01000549001, GSVIVG01000550001, GSVIVG01000574001, GSVIVG01000597001, GSVIVG01000603001, GSVIVG01000609001, GSVIVG01000711001, GSVIVG01000746001, GSVIVG01000776001, GSVIVG01000839001, GSVIVG01000849001, GSVIVG01001047001, GSVIVG01001050001,
GSVIVG01001075001, GSVIVG01001102001, GSVIVG01001113001, GSVIVG01001202001, GSVIVG01001297001, GSVIVG01001299001, GSVIVG01001328001, GSVIVG01001369001, GSVIVG01001373001, GSVIVG01001478001, GSVIVG01001479001, GSVIVG01001529001, GSVIVG01001661001, GSVIVG01001789001, GSVIVG01001837001, GSVIVG01001887001, GSVIVG01001898001, GSVIVG01001925001, GSVIVG01001943001, GSVIVG01002125001, GSVIVG01002194001, GSVIVG01002252001, GSVIVG01002333001, GSVIVG01002340001, GSVIVG01002384001,
GSVIVG01002632001, GSVIVG01003093001, GSVIVG01003131001, GSVIVG01003159001, GSVIVG01003166001, GSVIVG01003167001, GSVIVG01003253001, GSVIVG01003307001, GSVIVG01003318001, GSVIVG01003320001, GSVIVG01003328001, GSVIVG01003418001, GSVIVG01003427001, GSVIVG01003434001, GSVIVG01003591001, GSVIVG01003592001, GSVIVG01003600001, GSVIVG01003601001, GSVIVG01003602001, GSVIVG01003604001, GSVIVG01003665001, GSVIVG01003666001, GSVIVG01003719001, GSVIVG01003841001, GSVIVG01003867001,
GSVIVG01003920001, GSVIVG01003923001, GSVIVG01003934001, GSVIVG01004097001, GSVIVG01004324001, GSVIVG01004399001, GSVIVG01004450001, GSVIVG01004634001, GSVIVG01004794001, GSVIVG01004809001, GSVIVG01004835001, GSVIVG01004861001, GSVIVG01004884001, GSVIVG01004905001, GSVIVG01004916001, GSVIVG01004960001, GSVIVG01004966001, GSVIVG01004971001, GSVIVG01005056001, GSVIVG01005090001, GSVIVG01005137001, GSVIVG01005213001, GSVIVG01005219001, GSVIVG01005252001, GSVIVG01005379001,
GSVIVG01005753001, GSVIVG01005816001, GSVIVG01005929001, GSVIVG01006138001, GSVIVG01006276001, GSVIVG01006319001, GSVIVG01006448001, GSVIVG01006504001, GSVIVG01006714001, GSVIVG01006719001, GSVIVG01006741001, GSVIVG01006950001, GSVIVG01007225001, GSVIVG01007226001, GSVIVG01007336001, GSVIVG01007404001, GSVIVG01007550001, GSVIVG01007569001, GSVIVG01007578001, GSVIVG01007669001, GSVIVG01007695001, GSVIVG01007755001, GSVIVG01007874001, GSVIVG01007875001, GSVIVG01007889001,
GSVIVG01007891001, GSVIVG01007898001, GSVIVG01007908001, GSVIVG01007916001, GSVIVG01008023001, GSVIVG01008034001, GSVIVG01008158001, GSVIVG01008167001, GSVIVG01008170001, GSVIVG01008179001, GSVIVG01008219001, GSVIVG01008230001, GSVIVG01008234001, GSVIVG01008269001, GSVIVG01008291001, GSVIVG01008301001, GSVIVG01008350001, GSVIVG01008355001, GSVIVG01008391001, GSVIVG01008417001, GSVIVG01008458001, GSVIVG01008472001, GSVIVG01008492001, GSVIVG01008501001, GSVIVG01008510001,
GSVIVG01008551001, GSVIVG01008606001, GSVIVG01008607001, GSVIVG01008645001, GSVIVG01008653001, GSVIVG01008672001, GSVIVG01008822001, GSVIVG01008896001, GSVIVG01008940001, GSVIVG01008950001, GSVIVG01009023001, GSVIVG01009026001, GSVIVG01009028001, GSVIVG01009029001, GSVIVG01009072001, GSVIVG01009117001, GSVIVG01009135001, GSVIVG01009158001, GSVIVG01009159001, GSVIVG01009251001, GSVIVG01009320001, GSVIVG01009441001, GSVIVG01009478001, GSVIVG01009553001, GSVIVG01009573001,
GSVIVG01009574001, GSVIVG01009580001, GSVIVG01009585001, GSVIVG01009618001, GSVIVG01009717001, GSVIVG01009725001, GSVIVG01009823001, GSVIVG01009887001, GSVIVG01009891001, GSVIVG01009966001, GSVIVG01009983001, GSVIVG01010019001, GSVIVG01010071001, GSVIVG01010209001, GSVIVG01010343001, GSVIVG01010431001, GSVIVG01010481001, GSVIVG01010487001, GSVIVG01010488001, GSVIVG01010544001, GSVIVG01010618001, GSVIVG01010658001, GSVIVG01010747001, GSVIVG01010760001, GSVIVG01010812001,
GSVIVG01010854001, GSVIVG01010869001, GSVIVG01010902001, GSVIVG01010904001, GSVIVG01010993001, GSVIVG01011026001, GSVIVG01011087001, GSVIVG01011153001, GSVIVG01011227001, GSVIVG01011353001, GSVIVG01011412001, GSVIVG01011413001, GSVIVG01011482001, GSVIVG01011510001, GSVIVG01011531001, GSVIVG01011540001, GSVIVG01011619001, GSVIVG01011620001, GSVIVG01011622001, GSVIVG01011627001, GSVIVG01011754001, GSVIVG01011795001, GSVIVG01011814001, GSVIVG01011853001, GSVIVG01011895001,
GSVIVG01011911001, GSVIVG01011998001, GSVIVG01012038001, GSVIVG01012080001, GSVIVG01012104001, GSVIVG01012105001, GSVIVG01012106001, GSVIVG01012121001, GSVIVG01012122001, GSVIVG01012147001, GSVIVG01012170001, GSVIVG01012196001, GSVIVG01012199001, GSVIVG01012211001, GSVIVG01012224001, GSVIVG01012233001, GSVIVG01012328001, GSVIVG01012435001, GSVIVG01012448001, GSVIVG01012463001, GSVIVG01012513001, GSVIVG01012553001, GSVIVG01012617001, GSVIVG01012632001, GSVIVG01012643001,
GSVIVG01012672001, GSVIVG01012712001, GSVIVG01012784001, GSVIVG01012820001, GSVIVG01012835001, GSVIVG01012880001, GSVIVG01012897001, GSVIVG01013111001, GSVIVG01013136001, GSVIVG01013154001, GSVIVG01013206001, GSVIVG01013248001, GSVIVG01013290001, GSVIVG01013321001, GSVIVG01013362001, GSVIVG01013363001, GSVIVG01013368001, GSVIVG01013434001, GSVIVG01013446001, GSVIVG01013458001, GSVIVG01013563001, GSVIVG01013589001, GSVIVG01013754001, GSVIVG01013762001, GSVIVG01013765001,
GSVIVG01013773001, GSVIVG01013774001, GSVIVG01013788001, GSVIVG01013791001, GSVIVG01013898001, GSVIVG01013908001, GSVIVG01013911001, GSVIVG01013980001, GSVIVG01014001001, GSVIVG01014152001, GSVIVG01014168001, GSVIVG01014196001, GSVIVG01014241001, GSVIVG01014259001, GSVIVG01014547001, GSVIVG01014551001, GSVIVG01014552001, GSVIVG01014586001, GSVIVG01014668001, GSVIVG01014694001, GSVIVG01014714001, GSVIVG01014717001, GSVIVG01014771001, GSVIVG01014776001, GSVIVG01014831001,
GSVIVG01014916001, GSVIVG01014920001, GSVIVG01015011001, GSVIVG01015033001, GSVIVG01015036001, GSVIVG01015058001, GSVIVG01015070001, GSVIVG01015096001, GSVIVG01015132001, GSVIVG01015182001, GSVIVG01015189001, GSVIVG01015191001, GSVIVG01015223001, GSVIVG01015258001, GSVIVG01015374001, GSVIVG01015500001, GSVIVG01015556001, GSVIVG01015661001, GSVIVG01015767001, GSVIVG01015866001, GSVIVG01015894001, GSVIVG01016115001, GSVIVG01016127001, GSVIVG01016136001, GSVIVG01016164001,
GSVIVG01016175001, GSVIVG01016262001, GSVIVG01016273001, GSVIVG01016291001, GSVIVG01016314001, GSVIVG01016359001, GSVIVG01016383001, GSVIVG01016459001, GSVIVG01016478001, GSVIVG01016581001, GSVIVG01016650001, GSVIVG01016664001, GSVIVG01016675001, GSVIVG01016695001, GSVIVG01016696001, GSVIVG01016725001, GSVIVG01016727001, GSVIVG01016729001, GSVIVG01016775001, GSVIVG01016817001, GSVIVG01016867001, GSVIVG01016870001, GSVIVG01016972001, GSVIVG01016988001, GSVIVG01016995001,
GSVIVG01016998001, GSVIVG01017006001, GSVIVG01017090001, GSVIVG01017098001, GSVIVG01017117001, GSVIVG01017123001, GSVIVG01017158001, GSVIVG01017248001, GSVIVG01017270001, GSVIVG01017346001, GSVIVG01017364001, GSVIVG01017366001, GSVIVG01017401001, GSVIVG01017412001, GSVIVG01017505001, GSVIVG01017522001, GSVIVG01017554001, GSVIVG01017659001, GSVIVG01017760001, GSVIVG01017781001, GSVIVG01017830001, GSVIVG01017864001, GSVIVG01017929001, GSVIVG01017974001, GSVIVG01017975001,
GSVIVG01017976001, GSVIVG01018113001, GSVIVG01018186001, GSVIVG01018209001, GSVIVG01018245001, GSVIVG01018290001, GSVIVG01018297001, GSVIVG01018314001, GSVIVG01018317001, GSVIVG01018326001, GSVIVG01018328001, GSVIVG01018372001, GSVIVG01018384001, GSVIVG01018418001, GSVIVG01018506001, GSVIVG01018534001, GSVIVG01018553001, GSVIVG01018566001, GSVIVG01018663001, GSVIVG01018741001, GSVIVG01018761001, GSVIVG01018762001, GSVIVG01018782001, GSVIVG01018818001, GSVIVG01018870001,
GSVIVG01018875001, GSVIVG01018979001, GSVIVG01018994001, GSVIVG01019060001, GSVIVG01019103001, GSVIVG01019157001, GSVIVG01019201001, GSVIVG01019204001, GSVIVG01019254001, GSVIVG01019294001, GSVIVG01019375001, GSVIVG01019404001, GSVIVG01019426001, GSVIVG01019447001, GSVIVG01019730001, GSVIVG01019748001, GSVIVG01019838001, GSVIVG01019895001, GSVIVG01019918001, GSVIVG01019932001, GSVIVG01019946001, GSVIVG01019948001, GSVIVG01020020001, GSVIVG01020079001, GSVIVG01020109001,
GSVIVG01020113001, GSVIVG01020404001, GSVIVG01020462001, GSVIVG01020555001, GSVIVG01020566001, GSVIVG01020598001, GSVIVG01020599001, GSVIVG01020601001, GSVIVG01020616001, GSVIVG01020653001, GSVIVG01020670001, GSVIVG01020838001, GSVIVG01020873001, GSVIVG01021071001, GSVIVG01021074001, GSVIVG01021080001, GSVIVG01021244001, GSVIVG01021275001, GSVIVG01021292001, GSVIVG01021392001, GSVIVG01021430001, GSVIVG01021434001, GSVIVG01021449001, GSVIVG01021482001, GSVIVG01021486001,
GSVIVG01021494001, GSVIVG01021593001, GSVIVG01021594001, GSVIVG01021694001, GSVIVG01021715001, GSVIVG01021779001, GSVIVG01021781001, GSVIVG01021852001, GSVIVG01021860001, GSVIVG01021932001, GSVIVG01021953001, GSVIVG01021968001, GSVIVG01022067001, GSVIVG01022075001, GSVIVG01022136001, GSVIVG01022155001, GSVIVG01022191001, GSVIVG01022209001, GSVIVG01022239001, GSVIVG01022418001, GSVIVG01022501001, GSVIVG01022591001, GSVIVG01022790001, GSVIVG01022843001, GSVIVG01022868001,
GSVIVG01023065001, GSVIVG01023086001, GSVIVG01023091001, GSVIVG01023097001, GSVIVG01023136001, GSVIVG01023142001, GSVIVG01023159001, GSVIVG01023224001, GSVIVG01023241001, GSVIVG01023430001, GSVIVG01023467001, GSVIVG01023493001, GSVIVG01023516001, GSVIVG01023783001, GSVIVG01023801001, GSVIVG01023989001, GSVIVG01024027001, GSVIVG01024036001, GSVIVG01024073001, GSVIVG01024075001, GSVIVG01024140001, GSVIVG01024167001, GSVIVG01024199001, GSVIVG01024237001, GSVIVG01024238001,
GSVIVG01024259001, GSVIVG01024284001, GSVIVG01024321001, GSVIVG01024325001, GSVIVG01024386001, GSVIVG01024412001, GSVIVG01024445001, GSVIVG01024465001, GSVIVG01024474001, GSVIVG01024524001, GSVIVG01024525001, GSVIVG01024565001, GSVIVG01024576001, GSVIVG01024598001, GSVIVG01024608001, GSVIVG01024685001, GSVIVG01024707001, GSVIVG01024737001, GSVIVG01024755001, GSVIVG01024770001, GSVIVG01024789001, GSVIVG01024823001, GSVIVG01024835001, GSVIVG01024836001, GSVIVG01024872001,
GSVIVG01024913001, GSVIVG01024916001, GSVIVG01024976001, GSVIVG01025059001, GSVIVG01025063001, GSVIVG01025064001, GSVIVG01025127001, GSVIVG01025230001, GSVIVG01025250001, GSVIVG01025283001, GSVIVG01025299001, GSVIVG01025365001, GSVIVG01025385001, GSVIVG01025388001, GSVIVG01025389001, GSVIVG01025393001, GSVIVG01025422001, GSVIVG01025494001, GSVIVG01025508001, GSVIVG01025633001, GSVIVG01025636001, GSVIVG01025683001, GSVIVG01025698001, GSVIVG01025795001, GSVIVG01025818001,
GSVIVG01025862001, GSVIVG01025891001, GSVIVG01025941001, GSVIVG01025953001, GSVIVG01026043001, GSVIVG01026083001, GSVIVG01026097001, GSVIVG01026250001, GSVIVG01026328001, GSVIVG01026348001, GSVIVG01026409001, GSVIVG01026448001, GSVIVG01026494001, GSVIVG01026647001, GSVIVG01027010001, GSVIVG01027011001, GSVIVG01027016001, GSVIVG01027031001, GSVIVG01027212001, GSVIVG01027318001, GSVIVG01027420001, GSVIVG01027425001, GSVIVG01027436001, GSVIVG01027441001, GSVIVG01027492001,
GSVIVG01027510001, GSVIVG01027515001, GSVIVG01027546001, GSVIVG01027574001, GSVIVG01027584001, GSVIVG01027623001, GSVIVG01027630001, GSVIVG01027632001, GSVIVG01027759001, GSVIVG01027905001, GSVIVG01027911001, GSVIVG01028020001, GSVIVG01028021001, GSVIVG01028052001, GSVIVG01028095001, GSVIVG01028138001, GSVIVG01028153001, GSVIVG01028157001, GSVIVG01028251001, GSVIVG01028317001, GSVIVG01028332001, GSVIVG01028335001, GSVIVG01028343001, GSVIVG01028395001, GSVIVG01028402001,
GSVIVG01028425001, GSVIVG01028448001, GSVIVG01028584001, GSVIVG01028649001, GSVIVG01028651001, GSVIVG01028661001, GSVIVG01028667001, GSVIVG01028700001, GSVIVG01028743001, GSVIVG01028746001, GSVIVG01028752001, GSVIVG01028809001, GSVIVG01028853001, GSVIVG01029145001, GSVIVG01029286001, GSVIVG01029347001, GSVIVG01029373001, GSVIVG01029462001, GSVIVG01029502001, GSVIVG01029556001, GSVIVG01029687001, GSVIVG01029776001, GSVIVG01029790001, GSVIVG01029844001, GSVIVG01029912001,
GSVIVG01029947001, GSVIVG01030029001, GSVIVG01030033001, GSVIVG01030154001, GSVIVG01030155001, GSVIVG01030232001, GSVIVG01030257001, GSVIVG01030267001, GSVIVG01030295001, GSVIVG01030305001, GSVIVG01030311001, GSVIVG01030403001, GSVIVG01030413001, GSVIVG01030546001, GSVIVG01030569001, GSVIVG01030605001, GSVIVG01030624001, GSVIVG01030634001, GSVIVG01030648001, GSVIVG01030668001, GSVIVG01030738001, GSVIVG01030762001, GSVIVG01030835001, GSVIVG01030842001, GSVIVG01030867001,
GSVIVG01030877001, GSVIVG01031065001, GSVIVG01031115001, GSVIVG01031139001, GSVIVG01031167001, GSVIVG01031184001, GSVIVG01031192001, GSVIVG01031203001, GSVIVG01031212001, GSVIVG01031219001, GSVIVG01031225001, GSVIVG01031236001, GSVIVG01031246001, GSVIVG01031291001, GSVIVG01031360001, GSVIVG01031362001, GSVIVG01031366001, GSVIVG01031404001, GSVIVG01031461001, GSVIVG01031470001, GSVIVG01031525001, GSVIVG01031541001, GSVIVG01031554001, GSVIVG01031659001, GSVIVG01031730001,
GSVIVG01031751001, GSVIVG01031759001, GSVIVG01031785001, GSVIVG01031850001, GSVIVG01032025001, GSVIVG01032041001, GSVIVG01032087001, GSVIVG01032195001, GSVIVG01032214001, GSVIVG01032335001, GSVIVG01032395001, GSVIVG01032495001, GSVIVG01032497001, GSVIVG01032507001, GSVIVG01032524001, GSVIVG01032561001, GSVIVG01032617001, GSVIVG01032643001, GSVIVG01032649001, GSVIVG01032660001, GSVIVG01032675001, GSVIVG01032713001, GSVIVG01032716001, GSVIVG01032722001, GSVIVG01032908001,
GSVIVG01032932001, GSVIVG01032934001, GSVIVG01032944001, GSVIVG01033109001, GSVIVG01033166001, GSVIVG01033255001, GSVIVG01033259001, GSVIVG01033299001, GSVIVG01033378001, GSVIVG01033419001, GSVIVG01033455001, GSVIVG01033518001, GSVIVG01033619001, GSVIVG01033641001, GSVIVG01033643001, GSVIVG01033666001, GSVIVG01033690001, GSVIVG01033751001, GSVIVG01033783001, GSVIVG01033788001, GSVIVG01033829001, GSVIVG01033833001, GSVIVG01033834001, GSVIVG01033891001, GSVIVG01033920001,
GSVIVG01034008001, GSVIVG01034009001, GSVIVG01034018001, GSVIVG01034135001, GSVIVG01034191001, GSVIVG01034193001, GSVIVG01034195001, GSVIVG01034216001, GSVIVG01034484001, GSVIVG01034524001, GSVIVG01034527001, GSVIVG01034537001, GSVIVG01034538001, GSVIVG01034552001, GSVIVG01034558001, GSVIVG01034600001, GSVIVG01034602001, GSVIVG01034628001, GSVIVG01034679001, GSVIVG01034683001, GSVIVG01034712001, GSVIVG01034896001, GSVIVG01034996001, GSVIVG01035006001, GSVIVG01035009001,
GSVIVG01035023001, GSVIVG01035048001, GSVIVG01035121001, GSVIVG01035141001, GSVIVG01035146001, GSVIVG01035290001, GSVIVG01035374001, GSVIVG01035395001, GSVIVG01035407001, GSVIVG01035419001, GSVIVG01035451001, GSVIVG01035461001, GSVIVG01035493001, GSVIVG01035500001, GSVIVG01035517001, GSVIVG01035617001, GSVIVG01035651001, GSVIVG01035728001, GSVIVG01035732001, GSVIVG01035737001, GSVIVG01035803001, GSVIVG01035813001, GSVIVG01035843001, GSVIVG01035876001, GSVIVG01035881001,
GSVIVG01035902001, GSVIVG01035944001, GSVIVG01035965001, GSVIVG01036007001, GSVIVG01036044001, GSVIVG01036093001, GSVIVG01036166001, GSVIVG01036171001, GSVIVG01036265001, GSVIVG01036308001, GSVIVG01036337001, GSVIVG01036351001, GSVIVG01036378001, GSVIVG01036607001, GSVIVG01036619001, GSVIVG01036648001, GSVIVG01036687001, GSVIVG01036725001, GSVIVG01036785001, GSVIVG01036944001, GSVIVG01036969001, GSVIVG01037000001, GSVIVG01037003001, GSVIVG01037005001, GSVIVG01037015001,
GSVIVG01037027001, GSVIVG01037064001, GSVIVG01037065001, GSVIVG01037113001, GSVIVG01037118001, GSVIVG01037154001, GSVIVG01037210001, GSVIVG01037211001, GSVIVG01037212001, GSVIVG01037213001, GSVIVG01037215001, GSVIVG01037231001, GSVIVG01037284001, GSVIVG01037287001, GSVIVG01037299001, GSVIVG01037344001, GSVIVG01037352001, GSVIVG01037364001, GSVIVG01037487001, GSVIVG01037491001, GSVIVG01037512001, GSVIVG01037535001, GSVIVG01037580001, GSVIVG01037634001, GSVIVG01037663001,
GSVIVG01037763001, GSVIVG01037831001, GSVIVG01037914001, GSVIVG01038025001, GSVIVG01038046001, GSVIVG01038094001, GSVIVG01038116001, GSVIVG01038126001, GSVIVG01038134001, GSVIVG01038322001, GSVIVG01038453001, GSVIVG01038571001, GSVIVG01038582001, GSVIVG01038626001, GSVIVG01038627001, GSVIVG01038637001, GSVIVG01038719001, GSVIVG01038784001
